EMBL GEMs Erythrobacter nanhaisediminis CGMCC 1 7715: Glutamate metabolism
Organism: Erythrobacter nanhaisediminis CGMCC 1 7715
5 reactions and 5 genes.
The model file names no subsystems; reactions are grouped by the subsystem or pathway that their identifiers have in BiGG, VMH, KEGG or MetaCyc, so a group may be only a fragment of its pathway.

1. Glutaminase, EC 6.3.5.5
   L-Glutamine + H2O → L-Glutamate + Ammonium  (periplasm)
   Genes: WP_090482014.1

2. Glutamine synthetase, EC 6.3.1.2
   ATP + L-Glutamate + Ammonium → ADP + L-Glutamine + H+ + Phosphate  (cytosol)
   Genes: WP_090480780.1

3. Glutaminase, EC 6.3.5.5
   L-Glutamine + H2O → L-Glutamate + Ammonium  (cytosol)
   Genes: WP_090482014.1

4. Glutamate dehydrogenase  NAD, EC 1.4.1.4
   L-Glutamate + H2O + Nicotinamide adenine dinucleotide → 2-Oxoglutarate + H+ + Nicotinamide adenine dinucleotide - reduced + Ammonium  (cytosol)
   Genes: WP_090476881.1

5. Glutamate synthase (NADPH), EC 1.4.1.13
   2-Oxoglutarate + L-Glutamine + H+ + Nicotinamide adenine dinucleotide phosphate - reduced → 2 L-Glutamate + Nicotinamide adenine dinucleotide phosphate  (cytosol)
   Genes: WP_090476808.1 and WP_090476810.1

Genes: WP_090480780.1, WP_090476881.1, WP_090482014.1, WP_090476808.1, WP_090476810.1